Lipopolysaccharide Biosynthesis / Recycling in Caballeronia glathei DSM 50014
Subsystem of EMBL GEMs Caballeronia glathei DSM 50014, a genome-scale metabolic model of Caballeronia glathei DSM 50014. It holds 62 reactions and 38 genes.
The model file names no subsystems; reactions are grouped by the subsystem or pathway that their identifiers have in BiGG, VMH, KEGG or MetaCyc, so a group may be only a fragment of its pathway.

- D-Arabinose 5-phosphate + H2O + Phosphoenolpyruvate => 3-Deoxy-D-manno-octulosonate 8-phosphate + Phosphate in the cytosol. 3-deoxy -D-manno-octulosonic -acid 8-phosphate synthase (EC 2.5.1.55), encoded by WP_035937957.1.
- H2O + 3-Deoxy-D-manno-octulosonate 8-phosphate => 3-Deoxy-D-manno-2-octulosonate + Phosphate in the cytosol. 3-deoxy-manno-octulosonate-8-phosphatase (EC 3.1.3.45), encoded by WP_035941526.1.
- CTP + 3-Deoxy-D-manno-2-octulosonate => CMP-3-deoxy-D-manno-octulosonate + Diphosphate in the cytosol. 3-deoxy-manno-octulosonate cytidylyltransferase (EC 2.7.7.38), encoded by WP_035940976.1.
- CMP-3-deoxy-D-manno-octulosonate + 2,3,2'3'-Tetrakis(beta-hydroxymyristoyl)-D-glucosaminyl-1,6-beta-D-glucosamine 1,4'-bisphosphate => CMP + H+ + KDO-lipid IV(A) in the cytosol. 3-deoxy-D-manno-octulosonic acid transferase (EC 2.4.99.12), encoded by WP_035931064.1.
- CMP-3-deoxy-D-manno-octulosonate + KDO-lipid IV(A) => CMP + H+ + KDO(2)-lipid IV(A) in the cytosol. 3-deoxy-D-manno-octulosonic acid transferase (EC 2.4.99.13), encoded by WP_035931064.1.
- Dodecanoyl-ACP (n-C12:0ACP) + KDO(2)-lipid IV(A) => Acyl carrier protein + KDO(2)-lipid IV(A) with laurate in the cytosol. Endotoxin Synthesis (lauroyl transferase) (EC 2.3.1.241), encoded by WP_035928140.1 or WP_035933590.1.
- (R)-3-Hydroxytetradecanoyl-[acyl-carrier protein] + UDP-N-acetyl-D-glucosamine <=> Acyl carrier protein + UDP-3-O-(3-hydroxytetradecanoyl)-N-acetylglucosamine in the cytosol. UDP-N-acetylglucosamine acyltransferase (EC 2.3.1.129), encoded by WP_035938117.1 or (WP_004197638.1 and WP_035938117.1).
- H2O + UDP-3-O-(3-hydroxytetradecanoyl)-N-acetylglucosamine => Acetate + UDP-3-O-(3-hydroxytetradecanoyl)-D-glucosamine in the cytosol. UDP-3-O-acetylglucosamine deacetylase (EC 3.5.1.108), encoded by WP_035927465.1.
- (R)-3-Hydroxytetradecanoyl-[acyl-carrier protein] + UDP-3-O-(3-hydroxytetradecanoyl)-D-glucosamine => Acyl carrier protein + H+ + UDP-2,3-bis(3-hydroxytetradecanoyl)glucosamine in the cytosol. UDP-3-O-(3-hydroxymyristoyl)glucosamine acyltransferase (EC 2.3.1.191), encoded by WP_035938112.1.
- 2,3-Bis(3-hydroxytetradecanoyl)-beta-D-glucosaminyl 1-phosphate + UDP-2,3-bis(3-hydroxytetradecanoyl)glucosamine => H+ + Lipid A Disaccharide + UDP in the cytosol. Lipid A disaccaride synthase (EC 2.4.1.182), encoded by WP_035938119.1.
- ATP + Lipid A Disaccharide => ADP + H+ + 2,3,2'3'-Tetrakis(beta-hydroxymyristoyl)-D-glucosaminyl-1,6-beta-D-glucosamine 1,4'-bisphosphate in the cytosol. Tetraacyldisaccharide 4'kinase (EC 2.7.1.130), encoded by WP_035940971.1.
- H2O + UDP-2,3-bis(3-hydroxytetradecanoyl)glucosamine => 2 H+ + 2,3-Bis(3-hydroxytetradecanoyl)-beta-D-glucosaminyl 1-phosphate + UMP in the cytosol. UDP-sugar hydrolase (EC 3.6.1.54), encoded by WP_035937994.1 or WP_035939640.1.
- KDO(2)-lipid IV(A) with laurate + Myristoyl-ACP (n-C14:0ACP) => Acyl carrier protein + KDO(2)-lipid (A) in the cytosol. Endotoxin Synthesis (myristoyl transferase) (EC 2.3.1.243), no gene assigned.
- ADP-L-glycero-D-manno-heptose + KDO(2)-lipid (A) => ADP + H+ + Heptosyl-kdo2-lipidA in the cytosol. Heptosyltransferase I (LPS core synthesis) (EC 2.4), encoded by WP_035931062.1.
- ADP-L-glycero-D-manno-heptose + Heptosyl-kdo2-lipidA => ADP + H+ + Heptosyl-heptosyl-kdo2-lipidA in the cytosol. Heptosyltransferase II (LPS core synthesis) (EC 2), encoded by WP_035940334.1 or WP_035942707.1.
- Heptosyl-heptosyl-kdo2-lipidA + UDPglucose => H+ + UDP + Glucosyl-heptosyl-heptosyl-kdo2-lipidA in the cytosol. Glucosyltransferase (LPS core synthesis) (glucosyl-(1->4Hep1)-heptosyl-(1->3)-heptosyl-(1->5)-kdo2-lipidA), encoded by WP_035939892.1.
- ADP-L-glycero-D-manno-heptose + Glucosyl-heptosyl-heptosyl-kdo2-lipidA => ADP + H+ + Heptosyl-glucosyl-heptosyl-heptosyl-kdo2-lipidA in the cytosol. Heptosyltransferase (LPS core synthesis) (heptosyl-(1->3Hep2)-glucosyl-(1->4Hep1)-heptosyl-(1->3)-heptosyl-(1->5)-kdo2-lipidA), no gene assigned.
- ATP [cytosol] + H2O [cytosol] + Heptosyl-glucosyl-heptosyl-heptosyl-kdo2-lipidA [cytosol] => ADP [cytosol] + H+ [cytosol] + Phosphate [cytosol] + Heptosyl-glucosyl-heptosyl-heptosyl-kdo2-lipidA [periplasm]. Geobacter metallireucens modelified lipid A transport via ABC system (periplasm), encoded by WP_035941204.1.
- Undecaprenyl phosphate-4-amino-4-deoxy-L-arabinose + Heptosyl-glucosyl-heptosyl-heptosyl-kdo2-lipidA => Undecaprenyl phosphate + 4-Amino-4-deoxy-L-arabinose modified core oligosaccharide lipid A (G. metallireducens, variant 1) in the periplasm. 4-amino-4-deoxy-L-arabinotransferase (LPS lipid A modification, periplasmic face of membrane)), encoded by WP_035933474.1.
- ATP [cytosol] + H2O [cytosol] + 4-Amino-4-deoxy-L-arabinose modified core oligosaccharide lipid A (G. metallireducens, variant 1) [periplasm] => ADP [cytosol] + H+ [cytosol] + Phosphate [cytosol] + 4-Amino-4-deoxy-L-arabinose modified core oligosaccharide lipid A (G. metallireducens, variant 1) [extracellular space]. G. metallireducens core lipid A transport via ABC system (periplasm to extracellular), no gene assigned.
- Undecaprenyl phosphate [periplasm] => Undecaprenyl phosphate [cytosol]. Undecaprenyl phosphate transport (cytoplasm to periplasm), no gene assigned.
- Undecaprenyl phosphate + Uridine 5''-diphospho-{beta}-4-deoxy-4-formamido-L-arabinose => Undecaprenyl phosphate-4-amino-4-formyl-L-arabinose + UDP in the cytosol. Undecaprenyl phosphate-L-Ara4FN transferase, encoded by WP_035933484.1.
- H2O + Undecaprenyl phosphate-4-amino-4-formyl-L-arabinose => Formate + Undecaprenyl phosphate-4-amino-4-deoxy-L-arabinose in the cytosol. Undecaprenyl phosphate-L-Ara4FN formylase, encoded by WP_035933489.1.
- Undecaprenyl phosphate-4-amino-4-deoxy-L-arabinose [cytosol] => Undecaprenyl phosphate-4-amino-4-deoxy-L-arabinose [periplasm]. Transport (cytoplasm to periplasm), no gene assigned.
- ATP + Heptosyl-heptosyl-kdo2-lipidA => ADP + H+ + Phospho-heptosyl-heptosyl-kdo2-lipidA in the cytosol. LPS heptose kinase I (LPS core synthesis), no gene assigned.
- ADP-L-glycero-D-manno-heptose + Phospho-heptosyl-heptosyl-kdo2-lipidA => ADP + H+ + Heptosyl-phospho-heptosyl-heptosyl-kdo2-lipidA in the cytosol. Heptosyltransferase III (LPS core synthesis), encoded by WP_051672203.1.
- ATP + Heptosyl-phospho-heptosyl-heptosyl-kdo2-lipidA => ADP + H+ + Phospho-heptosyl-phospho-heptosyl-heptosyl-kdo2-lipidA in the cytosol. LPS heptose kinase II (LPS core synthesis), no gene assigned.
- CMP-3-deoxy-D-manno-octulosonate + Phospho-heptosyl-phospho-heptosyl-heptosyl-kdo2-lipidA => CMP + H+ + Kdo-phospho-heptosyl-phospho-heptosyl-heptosyl-kdo2-lipidA in the cytosol. 3-deoxy-D-manno-octulosonic acid transferase III (LPS core biosynthesis), no gene assigned.
- DTDP-L-rhamnose + Kdo-phospho-heptosyl-phospho-heptosyl-heptosyl-kdo2-lipidA => DTDP + H+ + Inner core oligosaccharide lipid A (E coli) in the cytosol. Rhamnosyltransferase I (LPS core biosynthesis), no gene assigned.
- Inner core oligosaccharide lipid A (E coli) + UDPglucose => Glucosyl-inner core oligosaccharide lipid A + H+ + UDP in the cytosol. Glucosyltransferase I (LPS core synthesis), encoded by WP_035931124.1.
- Glucosyl-inner core oligosaccharide lipid A + UDPglucose => Galactosyl-glucosyl-inner core oligosaccharide lipid A + H+ + UDP in the cytosol. Galactosyltransferase I (LPS core synthesis), no gene assigned.
- Galactosyl-glucosyl-inner core oligosaccharide lipid A + UDPglucose => Glucosyl-galactosyl-glucosyl-inner core oligosaccharide lipid A + H+ + UDP in the cytosol. Glucosyltransferase II (LPS core synthesis), no gene assigned.
- Glucosyl-galactosyl-glucosyl-inner core oligosaccharide lipid A + UDPglucose => Glucosyl-glucosyl-galactosyl-glucosyl-inner core oligosaccharide lipid A + H+ + UDP in the cytosol. Glucosyltransferase III (LPS core synthesis), encoded by WP_035930985.1.
- ADP-L-glycero-D-manno-heptose + Glucosyl-glucosyl-galactosyl-glucosyl-inner core oligosaccharide lipid A => ADP + Core oligosaccharide lipid A + H+ in the cytosol. Heptosyltransferase IV (LPS core synthesis) (EC 2.4.1.56), no gene assigned.
- ATP [cytosol] + Core oligosaccharide lipid A [cytosol] + H2O [cytosol] => ADP [cytosol] + H+ [cytosol] + Phosphate [cytosol] + Core oligosaccharide lipid A [periplasm]. Core oligosaccharide lipid A transport via ABC system (periplasm), encoded by WP_035939935.1.
- Core oligosaccharide lipid A [periplasm] => Core oligosaccharide lipid A [extracellular space]. Core oligosaccharide lipid A transport via vector (periplasm to extracellular), no gene assigned.
- Core oligosaccharide lipid A + H+ + Hexadecanoate (n-C16:0) => H2O + Hepta-acylated core oligosaccharide lipid A (E. coli) in the extracellular space. Core oligosaccharide lipid A:hexadecanoate transferase (n-C16:0) (extracellular membrane), encoded by WP_081868205.1.
- Core oligosaccharide lipid A + (O16 antigen)x4 undecaprenyl diphosphate => H+ + (O16 antigen)x4 core oligosaccharide lipid A + Undecaprenyl diphosphate in the periplasm. O16 anitgen (x4) ligase (periplasm), no gene assigned.
- (O16 antigen)x4 core oligosaccharide lipid A [periplasm] => (O16 antigen)x4 core oligosaccharide lipid A [extracellular space]. O16 antigen (x4) core oligosaccharide lipid A transport (periplasm to extracellular), no gene assigned.
- ATP [cytosol] + H2O [cytosol] + KDO(2)-lipid (A) [cytosol] => ADP [cytosol] + H+ [cytosol] + Phosphate [cytosol] + KDO(2)-lipid (A) [periplasm]. Lipid A transport via ABC system (periplasm), encoded by WP_035939935.1 or WP_035941204.1.
- KDO(2)-lipid (A) [periplasm] => KDO(2)-lipid (A) [extracellular space]. Lipid A transport via vector (periplasm to extracellular), no gene assigned.
- H+ + Hexadecanoate (n-C16:0) + KDO(2)-lipid (A) => H2O + Hepta-acylated KDO(2)-lipid (A) in the extracellular space. Lipid A:hexadecanoate transferase (n-C16:0) (extracellular membrane), encoded by WP_081868205.1.
- Cis-hexadec-9-enoyl-[acyl-carrier protein] (n-C16:1) + KDO(2)-lipid IV(A) => Acyl carrier protein + KDO(2)-lipid IV(A) with palmitoleoyl in the cytosol. Endotoxin Synthesis (palmitoleoyl ACP), encoded by WP_035925643.1.
- KDO(2)-lipid IV(A) with palmitoleoyl + Myristoyl-ACP (n-C14:0ACP) => Acyl carrier protein + Cold adapted KDO(2)-lipid (A) in the cytosol. Endotoxin Synthesis (myristoyl transferase), no gene assigned.
- ATP [cytosol] + H2O [cytosol] + Cold adapted KDO(2)-lipid (A) [cytosol] => ADP [cytosol] + H+ [cytosol] + Phosphate [cytosol] + Cold adapted KDO(2)-lipid (A) [periplasm]. Lipid (cold) A transport via ABC system (periplasm), encoded by WP_035939935.1.
- Cold adapted KDO(2)-lipid (A) [periplasm] => Cold adapted KDO(2)-lipid (A) [extracellular space]. Cold lipid A transport via vector (periplasm to extracellular), no gene assigned.
- Acetyl-CoA + Rhamanosyl-N-acetylglucosamyl-undecaprenyl diphosphate => O-acetyl-rhamanosyl-N-acetylglucosamyl-undecaprenyl diphosphate + CoA in the cytosol. Rhamanosyl-N-acetylglucosamyl-undecaprenyl diphosphate O-acetyltransferase (LPS O16 antigen biosynthesis), no gene assigned.
- O-acetyl-rhamanosyl-N-acetylglucosamyl-undecaprenyl diphosphate + UDPglucose => Glucosyl-O-acetyl-rhamanosyl-N-acetylglucosamyl-undecaprenyl diphosphate + H+ + UDP in the cytosol. Glucosyltransferase I (LPS O16 antigen biosynthesis), no gene assigned.
- Glucosyl-O-acetyl-rhamanosyl-N-acetylglucosamyl-undecaprenyl diphosphate + UDP-D-galacto-1,4-furanose => Galactofuranosyl-glucosyl-O-acetyl-rhamanosyl-N-acetylglucosamyl-undecaprenyl diphosphate + H+ + UDP in the cytosol. Galactofuranosyltransferase (LPS O16 antigen biosynthesis), no gene assigned.
- Galactofuranosyl-glucosyl-O-acetyl-rhamanosyl-N-acetylglucosamyl-undecaprenyl diphosphate + UDPglucose => H+ + O16 antigen undecaprenyl diphosphate + UDP in the cytosol. Glucosyltransferase II (LPS O16 antigen biosynthesis), no gene assigned.
- O16 antigen undecaprenyl diphosphate [cytosol] => O16 antigen undecaprenyl diphosphate [periplasm]. O16 antigen (flippase, cytoplasm to periplasm), no gene assigned.
- 2 O16 antigen undecaprenyl diphosphate => H+ + (O16 antigen)x2 undecaprenyl diphosphate + Undecaprenyl diphosphate in the periplasm. O16 antigen polymerase (periplasm), no gene assigned.
- (O16 antigen)x2 undecaprenyl diphosphate + O16 antigen undecaprenyl diphosphate => H+ + (O16 antigen)x3 undecaprenyl diphosphate + Undecaprenyl diphosphate in the periplasm. O16 antigen polymerase (periplasm), no gene assigned.
- (O16 antigen)x3 undecaprenyl diphosphate + O16 antigen undecaprenyl diphosphate => H+ + (O16 antigen)x4 undecaprenyl diphosphate + Undecaprenyl diphosphate in the periplasm. O16 antigen polymerase (periplasm), no gene assigned.
- Sedoheptulose 7-phosphate => D-Glycero-D-manno-heptose 7-phosphate in the cytosol. Sedoheptulose 7-phosphate isomerase (EC 5.3.1.28), encoded by WP_035936650.1 or WP_035936850.1.
- ATP + D-Glycero-D-manno-heptose 7-phosphate => ADP + D-Glycero-D-manno-heptose 1,7-bisphosphate + H+ in the cytosol. D-glycero-D-manno-heptose 7-phosphate kinase, encoded by WP_035941445.1 or WP_051672752.1.
- D-Glycero-D-manno-heptose 1,7-bisphosphate + H2O => D-Glycero-D-manno-heptose 1-phosphate + Phosphate in the cytosol. D-glycero-D-manno-heptose 1,7-bisphosphate phosphatase, encoded by WP_035942706.1.
- ATP + D-Glycero-D-manno-heptose 1-phosphate + H+ => ADP-D-glycero-D-manno-heptose + Diphosphate in the cytosol. D-glycero-D-manno-hepose 1-phosphate adenyltransferase (EC 2.7.7.70), encoded by WP_035941445.1 or WP_051672752.1.
- ADP-D-glycero-D-manno-heptose => ADP-L-glycero-D-manno-heptose in the cytosol. ADP-D-glycero-D-manno-heptose epimerase (EC 5.1.3.20), encoded by WP_035931148.1.
- NAD+ + UDP-D-glucuronate => CO2 + NADH + UDP-4-keto-pyranose in the cytosol. UDP-glucuronate C-4'' decarboxylase (EC 1.1.1.305), encoded by WP_051672812.1.
- L-Glutamate + UDP-4-keto-pyranose <=> 2-Oxoglutarate + Uridine 5''-diphospho-{beta}-4-deoxy-4-amino-L-arabinose in the cytosol. UDP-4''-ketopentose:UDP-4-amino-4-deoxy-L-arabinose aminotransferase (EC 2.6.1.87), encoded by WP_035933481.1 or WP_035942396.1.
- 10-Formyltetrahydrofolate + Uridine 5''-diphospho-{beta}-4-deoxy-4-amino-L-arabinose => H+ + 5,6,7,8-Tetrahydrofolate + Uridine 5''-diphospho-{beta}-4-deoxy-4-formamido-L-arabinose in the cytosol. UDP-L-Ara4N formyltransferase (EC 2.1.2.13), encoded by WP_035933487.1.

Genes: WP_035931148.1, WP_035939935.1, WP_035928140.1, WP_035933590.1, WP_035925643.1, WP_035931124.1, WP_035930985.1, WP_035939892.1, WP_035941204.1, WP_035941445.1, WP_051672752.1, WP_035942706.1, WP_035931062.1, WP_035940334.1, WP_035942707.1, WP_051672203.1, WP_035940976.1, WP_035941526.1, WP_035937957.1, WP_035933474.1, WP_081868205.1, WP_035938119.1, WP_035931064.1, WP_035936650.1, WP_035936850.1, WP_035940971.1, WP_035938112.1, WP_035938117.1, WP_004197638.1, WP_051672812.1, WP_035933481.1, WP_035942396.1, WP_035927465.1, WP_035933487.1, WP_035933489.1, WP_035933484.1, WP_035937994.1, WP_035939640.1